Pathway: Lipopolysaccharide biosynthesis - Neokomagataea tanensis
KEGG pathway ntn00540
Organism: Neokomagataea tanensis (Prokaryotes > Bacteria > Alphaproteobacteria > Neokomagataea)
Derived from the reference map by orthology, which does not show that the pathway is active here.
Class: Metabolism > Glycan biosynthesis and metabolism

KDO2-lipid A biosynthesis, Raetz pathway, LpxL-LpxM type (module M00060, partly present)
1) UDP-N-acetyl-alpha-D-glucosamine => UDP-3-O-(3-hydroxytetradecanoyl)-N-acetylglucosamine. (3R)-3-Hydroxytetradecanoyl-[acyl-carrier protein] + UDP-N-acetyl-alpha-D-glucosamine <=> Acyl-carrier protein + UDP-3-O-(3-hydroxytetradecanoyl)-N-acetylglucosamine (R04567, EC 2.3.1.129). Catalysed by UDP-N-acetylglucosamine acyltransferase: D5366_05935.
2) UDP-3-O-(3-hydroxytetradecanoyl)-N-acetylglucosamine => UDP-3-O-(3-hydroxytetradecanoyl)-D-glucosamine. UDP-3-O-(3-hydroxytetradecanoyl)-N-acetylglucosamine + H2O <=> UDP-3-O-(3-hydroxytetradecanoyl)-D-glucosamine + Acetate (R04587, EC 3.5.1.108). Catalysed by UDP-3-O-[3-hydroxymyristoyl] N-acetylglucosamine deacetylase: D5366_01360.
3) UDP-3-O-(3-hydroxytetradecanoyl)-D-glucosamine => UDP-2,3-bis(3-hydroxytetradecanoyl)glucosamine. UDP-3-O-(3-hydroxytetradecanoyl)-D-glucosamine + (3R)-3-Hydroxytetradecanoyl-[acyl-carrier protein] <=> UDP-2,3-bis(3-hydroxytetradecanoyl)glucosamine + Acyl-carrier protein (R04550, EC 2.3.1.191). Catalysed by UDP-3-O-[3-hydroxymyristoyl] glucosamine N-acyltransferase: lpxD (D5366_05925).
4) UDP-2,3-bis(3-hydroxytetradecanoyl)glucosamine => Lipid X. UDP-2,3-bis(3-hydroxytetradecanoyl)glucosamine + H2O <=> UMP + Lipid X (R04549, EC 3.6.1.54). Catalysed by UDP-2,3-diacylglucosamine hydrolase: D5366_05940.
5) UDP-2,3-bis(3-hydroxytetradecanoyl)glucosamine + Lipid X => Lipid A disaccharide. UDP-2,3-bis(3-hydroxytetradecanoyl)glucosamine + Lipid X <=> UDP + Lipid A disaccharide (R04606, EC 2.4.1.182). Catalysed by lipid-A-disaccharide synthase: D5366_00935.
6) Lipid A disaccharide => 2,3,2'3'-Tetrakis(3-hydroxytetradecanoyl)-D-glucosaminyl-1,6-beta-D-glucosamine 1,4'-bisphosphate. ATP + Lipid A disaccharide <=> ADP + 2,3,2'3'-Tetrakis(3-hydroxytetradecanoyl)-D-glucosaminyl-1,6-beta-D-glucosamine 1,4'-bisphosphate (R04657, EC 2.7.1.130). Catalysed by tetraacyldisaccharide 4'-kinase: lpxK (D5366_02865).
7) 2,3,2'3'-Tetrakis(3-hydroxytetradecanoyl)-D-glucosaminyl-1,6-beta-D-glucosamine 1,4'-bisphosphate => 3-Deoxy-D-manno-octulosonyl-lipid IV(A). 2,3,2'3'-Tetrakis(3-hydroxytetradecanoyl)-D-glucosaminyl-1,6-beta-D-glucosamine 1,4'-bisphosphate + CMP-3-deoxy-D-manno-octulosonate <=> 3-Deoxy-D-manno-octulosonyl-lipid IV(A) + CMP (R04658, EC 2.4.99.12). Catalysed by 3-deoxy-D-manno-octulosonic-acid transferase: D5366_02860.
8) 3-Deoxy-D-manno-octulosonyl-lipid IV(A) => KDO2-lipid IVA. 3-Deoxy-D-manno-octulosonyl-lipid IV(A) + CMP-3-deoxy-D-manno-octulosonate <=> KDO2-lipid IVA + CMP (R05074, EC 2.4.99.13). Catalysed by 3-deoxy-D-manno-octulosonic-acid transferase: D5366_02860.
9) KDO2-lipid IVA => Lauroyl-KDO2-lipid IV(A). Dodecanoyl-[acyl-carrier protein] + KDO2-lipid IVA <=> Lauroyl-KDO2-lipid IV(A) + Acyl-carrier protein (R05146, EC 2.3.1.241). Catalysed by Kdo2-lipid IVA lauroyltransferase/acyltransferase: D5366_02870.
10) Lauroyl-KDO2-lipid IV(A) => KDO2-lipid A. Reaction R05075. No gene is listed for this step.

Further reactions
* D-Arabinose 5-phosphate => 3-Deoxy-D-manno-octulosonate 8-phosphate. 3-Deoxy-D-manno-octulosonate 8-phosphate + Orthophosphate <=> Phosphoenolpyruvate + D-Arabinose 5-phosphate + H2O (R03254, EC 2.5.1.55). Catalysed by 2-dehydro-3-deoxyphosphooctonate aldolase (KDO 8-P synthase): D5366_10705.
* 3-Deoxy-D-manno-octulosonate => CMP-3-deoxy-D-manno-octulosonate. CTP + 3-Deoxy-D-manno-octulosonate <=> Diphosphate + CMP-3-deoxy-D-manno-octulosonate (R03351, EC 2.7.7.38). Catalysed by 3-deoxy-manno-octulosonate cytidylyltransferase (CMP-KDO synthetase): D5366_00330.
* D-glycero-beta-D-manno-Heptose 7-phosphate => D-glycero-beta-D-manno-Heptose 1,7-bisphosphate. ATP + D-glycero-beta-D-manno-Heptose 7-phosphate <=> ADP + D-glycero-beta-D-manno-Heptose 1,7-bisphosphate (R05646, EC 2.7.1.167). Catalysed by D-beta-D-heptose 7-phosphate kinase / D-beta-D-heptose 1-phosphate adenosyltransferase: rfaE1 (D5366_07630).
* D-glycero-beta-D-manno-Heptose 1,7-bisphosphate => D-glycero-beta-D-manno-Heptose 1-phosphate. D-glycero-beta-D-manno-Heptose 1,7-bisphosphate + H2O <=> D-glycero-beta-D-manno-Heptose 1-phosphate + Orthophosphate (R05647, EC 3.1.3.82). Catalysed by D-glycero-D-manno-heptose 1,7-bisphosphate phosphatase: D5366_05355.
* D-glycero-beta-D-manno-Heptose 1-phosphate => ADP-D-glycero-beta-D-manno-heptose. ATP + D-glycero-beta-D-manno-Heptose 1-phosphate <=> Diphosphate + ADP-D-glycero-beta-D-manno-heptose (R05644, EC 2.7.7.70). Catalysed by D-beta-D-heptose 7-phosphate kinase / D-beta-D-heptose 1-phosphate adenosyltransferase: rfaE1.
* ADP-D-glycero-beta-D-manno-heptose <=> ADP-L-glycero-beta-D-manno-heptose (R05176, EC 5.1.3.20). Catalysed by ADP-L-glycero-D-manno-heptose 6-epimerase: rfaD (D5366_05350).
* D-glycero-alpha-D-manno-Heptose 1,7-bisphosphate => D-glycero-alpha-D-manno-Heptose 1-phosphate. D-glycero-alpha-D-manno-Heptose 1,7-bisphosphate + H2O <=> D-glycero-alpha-D-manno-Heptose 1-phosphate + Orthophosphate (R09771, EC 3.1.3.83). Catalysed by D-glycero-D-manno-heptose 1,7-bisphosphate phosphatase: D5366_05355.
* Octadecanoyl-[acyl-carrier protein] + H. pylori KDO2-lipid IVA <=> Stearoyl-KDO2-lipid IVA + Acyl-carrier protein (R12193, EC 2.3.1.-). Catalysed by Kdo2-lipid IVA lauroyltransferase/acyltransferase: D5366_02870.
* D-Arabinose 5-phosphate <=> D-Ribulose 5-phosphate (R01530, EC 5.3.1.13). Catalysed by arabinose-5-phosphate isomerase: D5366_07800.
* 3-Deoxy-D-manno-octulosonyl-lipid IV(A) + CMP-3-deoxy-D-manno-octulosonate <=> Di[3-deoxy-D-manno-octulosonyl]-lipid IV(A) + CMP (R06285, EC 2.4.99.13). Catalysed by 3-deoxy-D-manno-octulosonic-acid transferase: D5366_02860.
